Dolichyl-diphosphooligosaccharide biosynthesis

Organism: Citrus sinensis
Source: Plant Reactome R-CSI-1119573; GO: oligosaccharide biosynthetic process (GO:0009312)

Inferred computationally, by protein orthology, from the curated rice pathway; names of forms and residue numbers follow that pathway's proteins.

Parent pathway: Carbohydrate metabolism

Steps, following the curated links (steps without a link are placed after those that make their inputs):

Step 1. (mannosyl)8-(N-acetylglucosaminyl)2-diphosphodolichol+dolichyl beta-D-mannosyl phosphate->(mannosyl)9-(N-acetylglucosaminyl)2-diphosphodolichol+dolichyl-phosphate
Equation: (mannosyl)8-(N-acetylglucosaminyl)2-diphosphodolichol + dolichyl beta-D-mannosyl phosphate → (mannosyl)9-(N-acetylglucosaminyl)2-diphosphodolichol + dolichyl-phosphate
Location: cytosol
Catalysed by: Mannosyltransferase II
Where:
  Mannosyltransferase II = any of Homologues of GPI mannosyltransferase 1 (LOC_OS03G46750.1), Homologues of Alg9-like mannosyltransferase protein (LOC_OS01G39810.1)
  Homologues of GPI mannosyltransferase 1 (LOC_OS03G46750.1) = any of orange1.1g020664m, orange1.1g012470m, orange1.1g020629m, orange1.1g014361m
  Homologues of Alg9-like mannosyltransferase protein (LOC_OS01G39810.1) = any of orange1.1g009445m, orange1.1g010488m
Leads to: step 2

Step 2. (mannosyl)9-(N-acetylglucosaminyl)2-diphosphodolichol+dolichyl beta-D-glucosyl phosphate->glucosyl-(mannosyl)9-(N-acetylglucosaminyl)2-diphosphodolichol+dolichyl-phosphate
Equation: (mannosyl)9-(N-acetylglucosaminyl)2-diphosphodolichol + DbGP → glucosyl-(mannosyl)9-(N-acetylglucosaminyl)2-diphosphodolichol + dolichyl-phosphate
Location: cytosol
Catalysed by: Homologues of CSLA6 - cellulose synthase-like family A; mannan synthase (LOC_OS02G51060.1)
Where:
  DbGP = dolichyl beta-D-glucosyl phosphate
  Homologues of CSLA6 - cellulose synthase-like family A; mannan synthase (LOC_OS02G51060.1) = any of orange1.1g011596m, orange1.1g018646m, orange1.1g005507m, orange1.1g041566m, orange1.1g006104m, orange1.1g005700m
Leads to: step 3

Step 3. glucosyl-(mannosyl)9-(N-acetylglucosaminyl)2-diphosphodolichol+dolichyl beta-D-glucosyl phosphate->(glucosyl)2(mannosyl)9-(N-acetylglucosaminyl)2-diphosphodolichol+dolichyl-phosphate
Equation: glucosyl-(mannosyl)9-(N-acetylglucosaminyl)2-diphosphodolichol + DbGP → (glucosyl)2(mannosyl)9-(N-acetylglucosaminyl)2-diphosphodolichol + dolichyl-phosphate
Location: cytosol
Catalysed by: Homologues of CSLA6 - cellulose synthase-like family A; mannan synthase (LOC_OS02G51060.1)

Step 4. mannosyl-(N-acetylglucosaminyl)2-diphosphodolichol+GDP-D-mannose->(mannosyl)2-(N-acetylglucosaminyl)2-diphosphodolichol+GDP
Equation: mannosyl-(N-acetylglucosaminyl)2-diphosphodolichol + GDP-Man → (mannosyl)2-(N-acetylglucosaminyl)2-diphosphodolichol + GDP
Location: cytosol
Catalysed by: Mannosyltransferase II, GDP-Man:Man(1)GlcNAc(2)-PP-Dol alpha-1,3-mannosyltransferase activity (EC 2.4.1.132)
Where:
  GDP-Man = GDP-alpha-D-mannose(2-)
Leads to: step 5

Step 5. (mannosyl)2-(N-acetylglucosaminyl)2-diphosphodolichol+GDP-D-mannose->(mannosyl)3-(N-acetylglucosaminyl)2-diphosphodolichol+GDP
Equation: (mannosyl)2-(N-acetylglucosaminyl)2-diphosphodolichol + GDP-Man → (mannosyl)3-(N-acetylglucosaminyl)2-diphosphodolichol + GDP
Location: cytosol
Catalysed by: Mannosyltransferase II

Step 6. (mannosyl)6-(N-acetylglucosaminyl)2-diphosphodolichol+dolichyl beta-D-mannosyl phosphate->(mannosyl)7-(N-acetylglucosaminyl)2-diphosphodolichol+dolichyl-phosphate
Equation: (mannosyl)6-(N-acetylglucosaminyl)2-diphosphodolichol + dolichyl beta-D-mannosyl phosphate → (mannosyl)7-(N-acetylglucosaminyl)2-diphosphodolichol + dolichyl-phosphate
Location: cytosol
Catalysed by: Mannosyltransferase II

Step 7. UDP-N-acetylglucosamine--dolichyl-phosphate N-acetylglucosaminephosphotransferase
Equation: dolichyl-phosphate + UDP-GlcNAc → N-acetylglucosaminyl-diphosphodolichol + UMP
Location: cytosol
Catalysed by: Homologues of UDP-N-acetylglucosamine--dolichyl-phosphate N-acetylglucosaminephosphotransferase (LOC_OS07G46640.1), UDP-N-acetylglucosamine-dolichyl-phosphate N-acetylglucosaminephosphotransferase activity (EC 2.7.8.15)
Where:
  UDP-GlcNAc = UDP-N-acetyl-alpha-D-glucosamine(2-)
  UMP = uridine 5'-monophosphate(2-)
  Homologues of UDP-N-acetylglucosamine--dolichyl-phosphate N-acetylglucosaminephosphotransferase (LOC_OS07G46640.1) = any of orange1.1g014683m, orange1.1g014480m, orange1.1g024458m, orange1.1g019958m

Participating genes (16): orange1.1g005507m, orange1.1g005700m, orange1.1g006104m, orange1.1g009445m, orange1.1g010488m, orange1.1g011596m, orange1.1g012470m, orange1.1g014361m, orange1.1g014480m, orange1.1g014683m, orange1.1g018646m, orange1.1g019958m, orange1.1g020629m, orange1.1g020664m, orange1.1g024458m, orange1.1g041566m